Pathway: Valine, leucine and isoleucine degradation - Meriones unguiculatus (Mongolian gerbil)
KEGG pathway mun00280
Organism: Meriones unguiculatus (Mongolian gerbil) (Eukaryotes > Animals > Mammals > Rodents)
Projected from a reference pathway through KEGG orthologs, so not all of it need apply to this organism.
Class: Metabolism > Amino acid metabolism

[Leucine degradation, leucine => acetoacetate + acetyl-CoA (module M00036, complete in this genome)]
Step 1: L-Leucine <=> 4-Methyl-2-oxopentanoate. L-Leucine + 2-Oxoglutarate <=> 4-Methyl-2-oxopentanoate + L-Glutamate (R01090, EC 2.6.1.42). Catalysed by branched-chain amino acid aminotransferase: Bcat2 (110550486), Bcat1 (110558985).
Step 2: 4-Methyl-2-oxopentanoate + Enzyme N6-(lipoyl)lysine => [Dihydrolipoyllysine-residue (2-methylpropanoyl)transferase] S-(3-methylbutanoyl)dihydrolipoyllysine. 4-Methyl-2-oxopentanoate + Thiamin diphosphate <=> 3-Methyl-1-hydroxybutyl-ThPP + CO2 (R07601, EC 1.2.4.4). Catalysed by 2-oxoisovalerate dehydrogenase E1 component subunit alpha: Bckdha (110561191); 2-oxoisovalerate dehydrogenase E1 component subunit beta: Bckdhb (110546461). Then: 3-Methyl-1-hydroxybutyl-ThPP + Enzyme N6-(lipoyl)lysine <=> [Dihydrolipoyllysine-residue (2-methylpropanoyl)transferase] S-(3-methylbutanoyl)dihydrolipoyllysine + Thiamin diphosphate (R07602, EC 1.2.4.4). Catalysed by 2-oxoisovalerate dehydrogenase E1 component subunit alpha: Bckdha; 2-oxoisovalerate dehydrogenase E1 component subunit beta: Bckdhb.
Step 3: [Dihydrolipoyllysine-residue (2-methylpropanoyl)transferase] S-(3-methylbutanoyl)dihydrolipoyllysine => 3-Methylbutanoyl-CoA + Enzyme N6-(dihydrolipoyl)lysine. 3-Methylbutanoyl-CoA + Enzyme N6-(dihydrolipoyl)lysine <=> CoA + [Dihydrolipoyllysine-residue (2-methylpropanoyl)transferase] S-(3-methylbutanoyl)dihydrolipoyllysine (R04097, EC 2.3.1.168). Catalysed by 2-oxoisovalerate dehydrogenase E2 component (dihydrolipoyl transacylase): Dbt (110551865).
Step 4: Enzyme N6-(dihydrolipoyl)lysine => Enzyme N6-(lipoyl)lysine. Enzyme N6-(dihydrolipoyl)lysine + NAD+ <=> Enzyme N6-(lipoyl)lysine + NADH + H+ (R07618, EC 1.8.1.4). Catalysed by dihydrolipoyl dehydrogenase: Dld (110558988).
Step 5: From the product of step 3: 3-Methylbutanoyl-CoA => 3-Methylcrotonyl-CoA. 3-Methylbutanoyl-CoA + FAD <=> 3-Methylcrotonyl-CoA + FADH2 (R04095, EC 1.3.8.4, 1.3.8.7). Catalysed by acyl-CoA dehydrogenase: Acadm (110552859); isovaleryl-CoA dehydrogenase: Ivd (110550617).
Step 6: 3-Methylcrotonyl-CoA => 3-Methylglutaconyl-CoA. ATP + 3-Methylcrotonyl-CoA + HCO3- <=> ADP + Orthophosphate + 3-Methylglutaconyl-CoA (R04138, EC 6.4.1.4). Catalysed by 3-methylcrotonyl-CoA carboxylase alpha subunit: Mccc1 (110546355); 3-methylcrotonyl-CoA carboxylase beta subunit: Mccc2 (110542698).
Step 7: 3-Methylglutaconyl-CoA <=> (S)-3-Hydroxy-3-methylglutaryl-CoA. (S)-3-Hydroxy-3-methylglutaryl-CoA <=> 3-Methylglutaconyl-CoA + H2O (R02085, EC 4.2.1.18). Catalysed by methylglutaconyl-CoA hydratase: Auh (110552350).
Step 8: (S)-3-Hydroxy-3-methylglutaryl-CoA => Acetoacetate. (S)-3-Hydroxy-3-methylglutaryl-CoA <=> Acetyl-CoA + Acetoacetate (R01360, EC 4.1.3.4). Catalysed by hydroxymethylglutaryl-CoA lyase: Hmgcl (110545407), Hmgcll1 (110563621).

[Propanoyl-CoA metabolism, propanoyl-CoA => succinyl-CoA (module M00741, complete in this genome)]
Step 1: Propanoyl-CoA => (S)-Methylmalonyl-CoA. ATP + Propanoyl-CoA + HCO3- <=> ADP + Orthophosphate + (S)-Methylmalonyl-CoA (R01859, EC 6.4.1.3). Catalysed by propionyl-CoA carboxylase alpha subunit: Pcca (110552844); propionyl-CoA carboxylase beta subunit: Pccb (110565799).
Step 2: (S)-Methylmalonyl-CoA <=> (R)-Methylmalonyl-CoA. (R)-Methylmalonyl-CoA <=> (S)-Methylmalonyl-CoA (R02765, EC 5.1.99.1). Catalysed by methylmalonyl-CoA/ethylmalonyl-CoA epimerase: Mcee (110563012).
Step 3: (R)-Methylmalonyl-CoA <=> Succinyl-CoA (R00833, EC 5.4.99.2). Catalysed by methylmalonyl-CoA mutase: Mmut (110562311).

[Further reactions]
- 3-Methyl-2-oxobutanoic acid + Thiamin diphosphate => 2-Methyl-1-hydroxypropyl-ThPP. 3-Methyl-2-oxobutanoic acid + Thiamin diphosphate <=> 2-Methyl-1-hydroxypropyl-ThPP + CO2 (R07599, EC 1.2.4.4). Catalysed by 2-oxoisovalerate dehydrogenase E1 component subunit alpha: Bckdha; 2-oxoisovalerate dehydrogenase E1 component subunit beta: Bckdhb.
- 2-Methyl-1-hydroxypropyl-ThPP + Enzyme N6-(lipoyl)lysine <=> [Dihydrolipoyllysine-residue (2-methylpropanoyl)transferase] S-(2-methylpropanoyl)dihydrolipoyllysine + Thiamin diphosphate (R07600, EC 1.2.4.4). Catalysed by 2-oxoisovalerate dehydrogenase E1 component subunit alpha: Bckdha; 2-oxoisovalerate dehydrogenase E1 component subunit beta: Bckdhb.
- (S)-3-Methyl-2-oxopentanoic acid + Thiamin diphosphate => 2-Methyl-1-hydroxybutyl-ThPP. (S)-3-Methyl-2-oxopentanoic acid + Thiamin diphosphate <=> 2-Methyl-1-hydroxybutyl-ThPP + CO2 (R07603, EC 1.2.4.4). Catalysed by 2-oxoisovalerate dehydrogenase E1 component subunit alpha: Bckdha; 2-oxoisovalerate dehydrogenase E1 component subunit beta: Bckdhb.
- Enzyme N6-(lipoyl)lysine + 2-Methyl-1-hydroxybutyl-ThPP => [Dihydrolipoyllysine-residue (2-methylpropanoyl)transferase] S-(2-methylbutanoyl)dihydrolipoyllysine + Thiamin diphosphate. 2-Methyl-1-hydroxybutyl-ThPP + Enzyme N6-(lipoyl)lysine <=> [Dihydrolipoyllysine-residue (2-methylpropanoyl)transferase] S-(2-methylbutanoyl)dihydrolipoyllysine + Thiamin diphosphate (R07604, EC 1.2.4.4). Catalysed by 2-oxoisovalerate dehydrogenase E1 component subunit alpha: Bckdha; 2-oxoisovalerate dehydrogenase E1 component subunit beta: Bckdhb.
- [Dihydrolipoyllysine-residue (2-methylpropanoyl)transferase] S-(2-methylbutanoyl)dihydrolipoyllysine => (S)-2-Methylbutanoyl-CoA + Enzyme N6-(dihydrolipoyl)lysine. (S)-2-Methylbutanoyl-CoA + Enzyme N6-(dihydrolipoyl)lysine <=> CoA + [Dihydrolipoyllysine-residue (2-methylpropanoyl)transferase] S-(2-methylbutanoyl)dihydrolipoyllysine (R03174, EC 2.3.1.168). Catalysed by 2-oxoisovalerate dehydrogenase E2 component (dihydrolipoyl transacylase): Dbt.
- (S)-2-Methylbutanoyl-CoA => 2-Methylbut-2-enoyl-CoA. (S)-2-Methylbutanoyl-CoA + Acceptor <=> 2-Methylbut-2-enoyl-CoA + Reduced acceptor (R03172, EC 1.3.8.1, 1.3.8.5, 1.3.8.7). Catalysed by butyryl-CoA dehydrogenase: Acads (110545603); acyl-CoA dehydrogenase: Acadm; short-chain 2-methylacyl-CoA dehydrogenase: Acadsb (110564692).
- 2-Methylbut-2-enoyl-CoA => (2S,3S)-3-Hydroxy-2-methylbutanoyl-CoA. (2S,3S)-3-Hydroxy-2-methylbutanoyl-CoA <=> 2-Methylbut-2-enoyl-CoA + H2O (R04204, EC 4.2.1.17). Catalysed by enoyl-CoA hydratase: Echs1 (110549035); enoyl-CoA hydratase / 3-hydroxyacyl-CoA dehydrogenase / 3,2-trans-enoyl-CoA isomerase: Ehhadh (110561900); enoyl-CoA hydratase / long-chain 3-hydroxyacyl-CoA dehydrogenase: Hadha (110547680).
- (2S,3S)-3-Hydroxy-2-methylbutanoyl-CoA <=> 2-Methylacetoacetyl-CoA. (2S,3S)-3-Hydroxy-2-methylbutanoyl-CoA + NAD+ <=> 2-Methylacetoacetyl-CoA + NADH + H+ (R04203, EC 1.1.1.178, 1.1.1.35). Catalysed by 3-hydroxyacyl-CoA dehydrogenase: Hadh (110553441); enoyl-CoA hydratase / 3-hydroxyacyl-CoA dehydrogenase / 3,2-trans-enoyl-CoA isomerase: Ehhadh; 3-hydroxyacyl-CoA dehydrogenase / 3-hydroxy-2-methylbutyryl-CoA dehydrogenase: Hsd17b10 (110540816).
- 2-Methylacetoacetyl-CoA => Propanoyl-CoA + Acetyl-CoA. Propanoyl-CoA + Acetyl-CoA <=> CoA + 2-Methylacetoacetyl-CoA (R00927, EC 2.3.1.16). Catalysed by acetyl-CoA acyltransferase 2: Acaa2 (110561488); acetyl-CoA acyltransferase: Hadhb (110547681); acetyl-CoA acyltransferase 1: 110555052, 110555058.
- Acetyl-CoA <=> Acetoacetyl-CoA. 2 Acetyl-CoA <=> CoA + Acetoacetyl-CoA (R00238, EC 2.3.1.16, 2.3.1.9). Catalysed by acetyl-CoA C-acetyltransferase: Acat2 (110547890), Acat1 (110549483); acetyl-CoA acyltransferase 2: Acaa2; acetyl-CoA acyltransferase: Hadhb; acetyl-CoA acyltransferase 1: 110555052, 110555058.
- Acetyl-CoA + Acetoacetyl-CoA => (S)-3-Hydroxy-3-methylglutaryl-CoA. (S)-3-Hydroxy-3-methylglutaryl-CoA + CoA <=> Acetyl-CoA + H2O + Acetoacetyl-CoA (R01978, EC 2.3.3.10). Catalysed by hydroxymethylglutaryl-CoA synthase: Hmgcs2 (110545910), Hmgcs1 (110556392).
- [Dihydrolipoyllysine-residue (2-methylpropanoyl)transferase] S-(2-methylpropanoyl)dihydrolipoyllysine => 2-Methylpropanoyl-CoA + Enzyme N6-(dihydrolipoyl)lysine. 2-Methylpropanoyl-CoA + Enzyme N6-(dihydrolipoyl)lysine <=> CoA + [Dihydrolipoyllysine-residue (2-methylpropanoyl)transferase] S-(2-methylpropanoyl)dihydrolipoyllysine (R02662, EC 2.3.1.168). Catalysed by 2-oxoisovalerate dehydrogenase E2 component (dihydrolipoyl transacylase): Dbt.
- 2-Methylpropanoyl-CoA => 2-Methylprop-2-enoyl-CoA. 2-Methylpropanoyl-CoA + Acceptor <=> 2-Methylprop-2-enoyl-CoA + Reduced acceptor (R02661, EC 1.3.8.1, 1.3.8.5, 1.3.8.7, 1.3.99.-). Catalysed by butyryl-CoA dehydrogenase: Acads; acyl-CoA dehydrogenase: Acadm; short-chain 2-methylacyl-CoA dehydrogenase: Acadsb; isobutyryl-CoA dehydrogenase: Acad8 (110564947).
- 2-Methylprop-2-enoyl-CoA => (S)-3-Hydroxyisobutyryl-CoA. 2-Methylprop-2-enoyl-CoA + H2O <=> (S)-3-Hydroxyisobutyryl-CoA (R04224, EC 4.2.1.17). Catalysed by enoyl-CoA hydratase: Echs1; enoyl-CoA hydratase / 3-hydroxyacyl-CoA dehydrogenase / 3,2-trans-enoyl-CoA isomerase: Ehhadh; enoyl-CoA hydratase / long-chain 3-hydroxyacyl-CoA dehydrogenase: Hadha.
- (S)-3-Hydroxyisobutyryl-CoA => (S)-3-Hydroxyisobutyrate. (S)-3-Hydroxyisobutyryl-CoA + H2O <=> CoA + (S)-3-Hydroxyisobutyrate (R05064, EC 3.1.2.4). Catalysed by 3-hydroxyisobutyryl-CoA hydrolase: Hibch (110555828).
- (S)-3-Hydroxyisobutyrate <=> (S)-Methylmalonate semialdehyde. (S)-3-Hydroxyisobutyrate + NAD+ <=> (S)-Methylmalonate semialdehyde + NADH + H+ (R05066, EC 1.1.1.31). Catalysed by 3-hydroxyisobutyrate dehydrogenase: Hibadh (110546157).
- (S)-Methylmalonate semialdehyde => Methylmalonate. (S)-Methylmalonate semialdehyde + NAD+ + H2O <=> Methylmalonate + NADH + H+ (R03869, EC 1.2.1.3). Catalysed by aldehyde dehydrogenase (NAD+): Aldh3a2 (110539487), Aldh2 (110546375), Aldh16a1 (110546815), Aldh1b1 (110555001); aldehyde dehydrogenase family 9 member A1: Aldh9a1 (110551797); aldehyde dehydrogenase family 7 member A1: Aldh7a1 (110562122).
- Methylmalonate => (R)-Methylmalonyl-CoA. Methylmalonate + CoA + ATP <=> (R)-Methylmalonyl-CoA + AMP + Diphosphate (R03383, EC 6.2.1.-). Catalysed by malonyl-CoA/methylmalonyl-CoA synthetase: Acsf3 (110545227).
- (S)-Methylmalonate semialdehyde => Methylmalonate. Methylmalonate + Hydrogen peroxide <=> (S)-Methylmalonate semialdehyde + Oxygen + H2O (R03871, EC 1.2.3.1). Catalysed by aldehyde oxidase: 110559600, 110559602, 110559604, 110559605.
- 3-Methylcrotonyl-CoA <=> 3-Hydroxyisovaleryl-CoA. 3-Hydroxyisovaleryl-CoA <=> 3-Methylcrotonyl-CoA + H2O (R04137, EC 4.2.1.17). Catalysed by enoyl-CoA hydratase: Echs1; enoyl-CoA hydratase / 3-hydroxyacyl-CoA dehydrogenase / 3,2-trans-enoyl-CoA isomerase: Ehhadh; enoyl-CoA hydratase / long-chain 3-hydroxyacyl-CoA dehydrogenase: Hadha.
- Acetoacetate <=> Acetoacetyl-CoA. Succinyl-CoA + Acetoacetate <=> Succinate + Acetoacetyl-CoA (R00410, EC 2.8.3.5). Catalysed by 3-oxoacid CoA-transferase: 110549954, Oxct1 (110563144), 132653008.
- Acetoacetate => Acetoacetyl-CoA. ATP + Acetoacetate + CoA <=> AMP + Diphosphate + Acetoacetyl-CoA (R01357, EC 6.2.1.16). Catalysed by acetoacetyl-CoA synthetase: Aacs (110554561).
- L-Valine <=> 3-Methyl-2-oxobutanoic acid. L-Valine + 2-Oxoglutarate <=> 3-Methyl-2-oxobutanoic acid + L-Glutamate (R01214, EC 2.6.1.42). Catalysed by branched-chain amino acid aminotransferase: Bcat2, Bcat1.
- (R)-3-Amino-2-methylpropanoate <=> 2-Methyl-3-oxopropanoate. (R)-3-Amino-2-methylpropanoate + Pyruvate <=> 2-Methyl-3-oxopropanoate + L-Alanine (R02050, EC 2.6.1.40). Catalysed by alanine-glyoxylate transaminase / (R)-3-amino-2-methylpropionate-pyruvate transaminase: Agxt2 (110566620).
- 2-Methyl-3-oxopropanoate => Propanoyl-CoA. 2-Methyl-3-oxopropanoate + CoA + NAD+ <=> Propanoyl-CoA + CO2 + NADH + H+ (R00922, EC 1.2.1.27). Catalysed by malonate-semialdehyde dehydrogenase (acetylating) / methylmalonate-semialdehyde dehydrogenase: Aldh6a1 (110546934).
- L-Isoleucine => (S)-3-Methyl-2-oxopentanoic acid. L-Isoleucine + H2O + Oxygen <=> (S)-3-Methyl-2-oxopentanoic acid + Ammonia + Hydrogen peroxide (R02197, EC 1.4.3.2). Catalysed by L-amino-acid oxidase: Il4i1 (110546799), 110547447, 110547449, 110547463, 110552192.
- L-Isoleucine <=> (S)-3-Methyl-2-oxopentanoic acid. L-Isoleucine + 2-Oxoglutarate <=> (S)-3-Methyl-2-oxopentanoic acid + L-Glutamate (R02199, EC 2.6.1.42). Catalysed by branched-chain amino acid aminotransferase: Bcat2, Bcat1.
- L-3-Aminoisobutanoate <=> (S)-Methylmalonate semialdehyde. L-3-Aminoisobutanoate + 2-Oxoglutarate <=> (S)-Methylmalonate semialdehyde + L-Glutamate (R04188, EC 2.6.1.22). Catalysed by 4-aminobutyrate aminotransferase / (S)-3-amino-2-methylpropionate transaminase: Abat (110553199).

[Modules complete in this genome]
- Leucine degradation, leucine => acetoacetate + acetyl-CoA (M00036)
- Propanoyl-CoA metabolism, propanoyl-CoA => succinyl-CoA (M00741)
